# Monobactam biosynthesis - Allostella humosa
KEGG pathway shum00261
Organism: Allostella humosa (Prokaryotes > Bacteria > Alphaproteobacteria > Allostella)
Derived from the reference map by orthology, which does not show that the pathway is active here.
Class: Metabolism > Biosynthesis of other secondary metabolites

Monobactams are beta-lactam antibiotics containing a monocyclic beta-lactam nucleus, which is structurally different from penicillin and cephalosporin core structures with another fused ring. This diagram shows biosynthesis of nocardicin A, a naturally occurring monobactam, via the pentapeptide formed by condensation of L-4-hydroxyphenylglycine (L-pHPG), L-arginine and L-serine. Other naturally occurring monobactams are also shown but the biosynthetic pathway is not yet fully characterized. Sulfazecin and other 3-aminomonobactamic acid derivatives are derived from serine or threonine, and tabtoxinine-beta-lactam is a phytotoxin. Aztreonam, a synthetic monobactam originally isolated as SQ 26,180 from Chromobacterium violaceum, is the first clinically used monobactam.

Reactions
- L-Aspartate => 4-Phospho-L-aspartate. ATP + L-Aspartate <=> ADP + 4-Phospho-L-aspartate (R00480, EC 2.7.2.4). Catalysed by aspartate kinase: STHU_13380.
- Sulfate => Adenylyl sulfate. ATP + Sulfate <=> Diphosphate + Adenylyl sulfate (R00529, EC 2.7.7.4). Catalysed by bifunctional enzyme CysN/CysC: STHU_30310; sulfate adenylyltransferase subunit 2: cysD_1 (STHU_30300).
- Pyruvate + L-Aspartate 4-semialdehyde => (2S,4S)-4-Hydroxy-2,3,4,5-tetrahydrodipicolinate. L-Aspartate 4-semialdehyde + Pyruvate <=> (2S,4S)-4-Hydroxy-2,3,4,5-tetrahydrodipicolinate + H2O (R10147, EC 4.3.3.7). Catalysed by 4-hydroxy-tetrahydrodipicolinate synthase: STHU_24650, STHU_24660, dapA_1 (STHU_34230), STHU_34260, dapA_2 (STHU_36810).
- (2S,4S)-4-Hydroxy-2,3,4,5-tetrahydrodipicolinate => 2,3,4,5-Tetrahydrodipicolinate. 2,3,4,5-Tetrahydrodipicolinate + NAD+ + H2O <=> (2S,4S)-4-Hydroxy-2,3,4,5-tetrahydrodipicolinate + NADH + H+ (R04198, EC 1.17.1.8). Catalysed by 4-hydroxy-tetrahydrodipicolinate reductase: STHU_15430, dapB (STHU_45020).
- (2S,4S)-4-Hydroxy-2,3,4,5-tetrahydrodipicolinate => 2,3,4,5-Tetrahydrodipicolinate. 2,3,4,5-Tetrahydrodipicolinate + NADP+ + H2O <=> (2S,4S)-4-Hydroxy-2,3,4,5-tetrahydrodipicolinate + NADPH + H+ (R04199, EC 1.17.1.8). Catalysed by 4-hydroxy-tetrahydrodipicolinate reductase: STHU_15430, dapB.

Other genes on the map
- asd_1 (STHU_00860): aspartate-semialdehyde dehydrogenase [K00133; EC 1.2.1.11]
- asd_2 (STHU_43650): aspartate-semialdehyde dehydrogenase [K00133; EC 1.2.1.11]
